MapMan bin: Secondary metabolism > phenolics > p-coumaroyl-CoA biosynthesis > phenylalanine ammonia lyase activity
Species: Quercus lobata
Database: MapMan bin assignment (PLAZA 5.0)
Identifier: 9.2.1.1
Parent bin: Secondary metabolism > phenolics > p-coumaroyl-CoA biosynthesis
Child terms with annotated genes: Secondary metabolism > phenolics > p-coumaroyl-CoA biosynthesis > phenylalanine ammonia lyase activity > phenylalanine ammonia lyase (PAL) (7); Secondary metabolism > phenolics > p-coumaroyl-CoA biosynthesis > phenylalanine ammonia lyase activity > substrate adaptor of regulatory SCF ubiquitin ligase (KFB-PAL) (3); Secondary metabolism > phenolics > p-coumaroyl-CoA biosynthesis > phenylalanine ammonia lyase activity > substrate adaptor of regulatory SCF ubiquitin ligase (SAGL1) (2)

Secondary metabolism > phenolics > p-coumaroyl-CoA biosynthesis > phenylalanine ammonia lyase activity > phenylalanine ammonia lyase (PAL) (7):
- LOC115976061 (phenylalanine ammonia-lyase-like)
- LOC115973406 (phenylalanine ammonia-lyase-like)
- LOC115952784 (phenylalanine ammonia-lyase-like)
- LOC115976049 (phenylalanine ammonia-lyase-like)
- LOC115955447 (phenylalanine ammonia-lyase)
- QL93p2013_0042
- LOC115953247 (phenylalanine ammonia-lyase-like)

Secondary metabolism > phenolics > p-coumaroyl-CoA biosynthesis > phenylalanine ammonia lyase activity > substrate adaptor of regulatory SCF ubiquitin ligase (KFB-PAL) (3):
- LOC115953307 (F-box/kelch-repeat protein At2g44130-like)
- LOC115965728 (F-box/kelch-repeat protein At2g44130)
- LOC115977201 (F-box/kelch-repeat protein At2g44130-like)

Secondary metabolism > phenolics > p-coumaroyl-CoA biosynthesis > phenylalanine ammonia lyase activity > substrate adaptor of regulatory SCF ubiquitin ligase (SAGL1) (2):
- LOC115977046 (F-box/kelch-repeat protein At1g55270-like)
- LOC115977098 (Galactose oxidase/kelch repeat superfamily protein)
